FAD biosynthesis in Albidovulum aquaemixtae

Class: Cofactor biosynthesis. Proteins placed by automatic annotation (unreviewed entries).

Sub-pathway: FAD from FMN
Step 1 of 1: FAD synthase (EC 2.7.7.2); riboflavin kinase (EC 2.7.1.26). Genes: ribF (DEA8626_03785, A0A2R8BN03)
  FMN + ATP + H(+) = FAD + diphosphate [RHEA:17237]
  riboflavin + ATP = FMN + ADP + H(+) [RHEA:14357]
